Organism: Solanum tuberosum
Source: MapMan bin assignment (Mercator4 v7, UniTato)

Genes assigned to this bin (3):
- Soltu.DM.01G034450
- Soltu.DM.01G033510
- Soltu.DM.01G033530

MapMan bin: 10 > 7 > 1 > 10
Identifier: 10.7.1.10
Parent bin: Phytohormone action > jasmonic acid > biosynthesis
